EMBL GEMs Actinopolymorpha cephalotaxi CPCC 202808: Pyruvate metabolism
Organism: Actinopolymorpha cephalotaxi CPCC 202808
10 reactions and 12 genes.
The model file names no subsystems; reactions are grouped by the subsystem or pathway that their identifiers have in BiGG, VMH, KEGG or MetaCyc, so a group may be only a fragment of its pathway.

reaction | equation | compartment | EC | gene rule | PMID
Acetate kinase | Acetate + ATP ⇌ Acetyl phosphate + ADP | cytosol | 2.7.2.15 | WP_092884498.1 | -
Acetyl-CoA synthetase | Acetate + ATP + Coenzyme A → Acetyl-CoA + AMP + Diphosphate | cytosol | 6.2.1.1 | WP_092880430.1 or WP_092882106.1 or WP_092885948.1 | -
Aldose reductase (acetol) | Acetol + H+ + Nicotinamide adenine dinucleotide phosphate - reduced → (S)-Propane-1,2-diol + Nicotinamide adenine dinucleotide phosphate | cytosol | - | - | -
Lactate racemase | L-Lactate ⇌ D-Lactate | cytosol | 5.1.2.1 | WP_092880925.1 | -
D-lactate dehydrogenase | D-Lactate + Nicotinamide adenine dinucleotide ⇌ H+ + Nicotinamide adenine dinucleotide - reduced + Pyruvate | cytosol | 1.1.1.28 | WP_092888418.1 | -
Pyruvate decarboxylase | H+ + Pyruvate → Acetaldehyde + CO2 | cytosol | 4.1.1.1 | WP_092885353.1 | -
Alcohol dehydrogenase  reverse rxn  acetaldehyde   ethanol | Acetaldehyde + H+ + Nicotinamide adenine dinucleotide - reduced → Ethanol + Nicotinamide adenine dinucleotide | cytosol | 1.1.1.71 | WP_092880662.1 or WP_092882553.1 or WP_092890060.1 | -
Alcohol dehydrogenase (ethanol) | Ethanol + Nicotinamide adenine dinucleotide ⇌ Acetaldehyde + H+ + Nicotinamide adenine dinucleotide - reduced | cytosol | 1.1.1.71 | WP_092880662.1 or WP_092882553.1 or WP_092884823.1 or WP_092885353.1 or WP_092890060.1 | -
D-Lactaldehyde NAD+ oxidoreductase (glutathione-formylating) | Reduced glutathione + D-Lactaldehyde + Nicotinamide adenine dinucleotide ⇌ H+ + (R)-S-Lactoylglutathione + Nicotinamide adenine dinucleotide - reduced | cytosol | - | WP_092885353.1 | -
L LACD | L-Lactate + 2 Ferricytochrome c → Pyruvate + 2 Ferrocytochrome c C42H53FeN8O6S2 | cytosol | - | WP_092883211.1 | -